AGORA2 Lachnospiraceae nov ERR1203967: Reactions with no subsystem
Organism: Lachnospiraceae nov ERR1203967
1 reaction.

- 0.0030965 10-Formyltetrahydrofolate + 0.0030965 2-Demethylmenaquinone 8 + 0.0030965 5-Methyltetrahydrofolate + 0.0030965 acyl carrier protein + 0.025011 Peptidoglycan polymer (n subunits) + 0.0030965 Adenosylcobalamin + 0.42793 L-alanine + 0.0030965 S-Adenosyl-L-methionine + 0.2467 L-arginine + 0.20083 L-asparagine + 0.20083 L-aspartate + 40.1102 ATP + 0.0030965 calcium(2+) + 0.0030965 Chloride + 0.010648 cardiolipin (tetraoctadecanoyl, n-C18:0) + 0.010648 cardiolipin (14-methyl-hexadecanoyl, anteiso-C17) + 0.010648 cardiolipin (15-methyl-hexadecanoyl, iso-C17) + 0.0030965 Coenzyme A + 0.0030965 Co2+ + 0.084104 CTP + 0.0030965 Cu2+ + 0.076147 L-cysteine + 0.017528 dATP + 0.014515 dCTP + 0.014515 dGTP + DNA replication + 0.017528 dTTP + 0.0030965 Flavin adenine dinucleotide oxidized + 0.0030965 Fe2+ + 0.0030965 Fe3+ + 0.21909 L-glutamine + 0.21909 L-glutamate + 0.50987 Glycine + 0.001806 glycerol teichoic acid (n=45), linked, unsubstituted + 0.001806 glycerol teichoic acid (n=45), linked, D-ala substituted + 0.001806 glycerol teichoic acid (n=45), linked, glucose substituted + 0.0030965 Reduced glutathione + 0.13541 GTP + 35.5403 Water + 0.079264 L-histidine + 0.2418 L-isoleucine + 0.0030965 potassium + 0.37539 L-leucine + 0.28544 L-lysine + 0.1278 L-methionine + 0.0030965 magnesium + 0.0030965 Mn2+ + 0.0030965 Menaquinone 8 + 0.0030965 Nicotinamide adenine dinucleotide + 0.0030965 Nicotinamide adenine dinucleotide phosphate + 0.010648 phosphatidylethanolamine (dioctadecanoyl, n-C18:0) + 0.010648 Phosphatidylethanolamine (14-methyl-hexadecanoyl, anteiso-C17) + 0.010648 Phosphatidylethanolamine (15-methyl-hexadecanoyl, iso-C17) + 0.010648 Phosphatidylglycerol (dioctadecanoyl, n-C18:0) + 0.010648 Phosphatidylglycerol (14-methyl-hexadecanoyl, anteiso-C17) + 0.010648 Phosphatidylglycerol (15-methyl-hexadecanoyl, iso-C17) + 0.15452 L-phenylalanine + 0.0030965 Protoheme + 0.18435 L-proline + Protein biosynthesis + 0.0030965 Putrescine + 0.0030965 Pyridoxal 5-phosphate + 0.0030965 Ubiquinone-8 + 0.0030965 Riboflavin + RNA transcription + 0.17946 L-serine + 0.0030965 Siroheme + 0.0030965 sulfate + 0.0030965 Spermidine + 0.001885 minor teichoic acid (acetylgalactosamine glucose phosphate, n=30) + 0.0030965 5,6,7,8-Tetrahydrofolate + 0.0030965 Thiamine diphosphate + 0.21107 L-threonine + 0.047202 L-tryptophan + 0.12068 L-tyrosine + 0.025011 Undecaprenyl diphosphate + 0.090832 UTP + 0.35223 L-valine + 0.0030965 Zinc → 0.025011 Peptidoglycan polymer (n-1 subunits) + 40 ADP + 0.0030965 apoprotein + Produced biomass + 0.0030965 Cobinamide + 0.0030965 5,6-Dimethylbenzimidazole + 40 proton + 39.9969 hydrogenphosphate + 0.4846 Diphosphate in the cytoplasm. bio1, no gene assigned.